Gut microbiome atlas model msp_1078: Citrate cycle (TCA cycle)
Organism: unclassified Clostridiales 6 (metagenomic species pangenome msp_1078)
5 reactions.
The model file names no subsystems; reactions are grouped by the subsystem or pathway that their identifiers have in BiGG, VMH, KEGG or MetaCyc, so a group may be only a fragment of its pathway.

1. Oxalosuccinate:NADP+ oxidoreductase (decarboxylating), EC 1.1.1.42
   H+ + Oxalosuccinate -> CO2 + 2-Oxoglutarate  (cytosol)

2. Pyruvate:carbon-dioxide ligase (ADP-forming), EC 6.4.1.1
   ATP + Pyruvate + H2CO3 <-> ADP + Phosphate + Oxaloacetate + H+  (cytosol)

3. Citrate oxaloacetate-lyase ((pro-3S)-CH2COO- -> acetyl-CoA), EC 2.3.3.1, 2.3.3.3, 4.1.3.7
   H2O + Acetyl-CoA + Oxaloacetate -> CoA + H+ + Citrate  (cytosol)

4. Isocitrate:NADP+ oxidoreductase (decarboxylating), EC 1.1.1.42
   NADPH + H+ + Oxalosuccinate -> NADP + Isocitrate  (cytosol)

5. Succinate:ubiquinone oxidoreductase, EC 1.3.5.1
   Succinate + Q <-> Fumarate + QH2  (cytosol)